One subsystem of AGORA2 Sellimonas intestinalis BR72, a genome-scale metabolic model of Sellimonas intestinalis BR72, version 2.01: 4 reactions and 8 genes.

- Formate + Nicotinamide adenine dinucleotide → Carbon dioxide + Nicotinamide adenine dinucleotide - reduced in the cytosol. Formate Dehydrogenase (EC 1.2.1.2), encoded by AOA56_RS14265.
- glyoxylate + Water + Nicotinamide adenine dinucleotide → 2 proton + Nicotinamide adenine dinucleotide - reduced + oxalate(2-) in the cytosol. Glyoxylate Oxidase, encoded by AOA56_RS03080 or AOA56_RS13245 or AOA56_RS10380.
- 2-phosphonatoglycolate(3-) + Water → glycolate + hydrogenphosphate in the cytosol. Phosphoglycolate Phosphatase (EC 3.1.3.18), encoded by AOA56_RS11045 or AOA56_RS01470.
- L-tartrate → Water + Oxaloacetate in the cytosol. L(+)-tartrate dehydratase (EC 4.2.1.32), encoded by AOA56_RS12560 or AOA56_RS12555.

Subsystem: Glyoxylate and dicarboxylate metabolism